# KEGG_MITOGEN-ACTIVATED_PROTEIN_KINASE_KINASE_KINASE_1,_PLANT

Organism: Populus trichocarpa
Source: PlantGSEA

mitogen-activated protein kinase kinase kinase 1, plant

Genes (2):
- Potri.002G088900
- Potri.005G172200
